Sulfur metabolism - Marinobacter nanhaiticus
KEGG pathway mnk00920
Organism: Marinobacter nanhaiticus (Prokaryotes > Bacteria > other Gammaproteobacteria > Marinobacter)
Projected from a reference pathway through KEGG orthologs, so not all of it need apply to this organism.
Only part of this genome's gene assignments is listed here.
Class: Metabolism > Energy metabolism

Reactions
Sulfate <=> Adenylyl sulfate. ATP + Sulfate <=> Diphosphate + Adenylyl sulfate (R00529, EC 2.7.7.4). Catalysed by sulfate adenylyltransferase subunit 1: cysN (RE428_17300); sulfate adenylyltransferase subunit 2: cysD (RE428_17310).
3-(Methylthio)propanoyl-CoA => 3-(Methylthio)acryloyl-CoA. 3-(Methylthio)propanoyl-CoA + Acceptor <=> 3-(Methylthio)acryloyl-CoA + Reduced acceptor (R11130, EC 1.3.99.41). Catalysed by 3-(methylsulfanyl)propanoyl-CoA dehydrogenase: RE428_17150.
L-Serine => O-Acetyl-L-serine. L-Serine + Acetyl-CoA <=> O-Acetyl-L-serine + CoA (R00586, EC 2.3.1.30). Catalysed by serine O-acetyltransferase: cysE (RE428_21880).
3'-Phosphoadenylyl sulfate => Adenylyl sulfate. 3'-Phosphoadenylyl sulfate + H2O <=> Adenylyl sulfate + Orthophosphate (R00508, EC 3.1.3.7). Catalysed by 3'(2'), 5'-bisphosphate nucleotidase: cysQ (RE428_14030).
Thiosulfate => Sulfite. Thiosulfate + Cyanide ion <=> Sulfite + Thiocyanate (R01931, EC 2.8.1.1). Catalysed by thiosulfate/3-mercaptopyruvate sulfurtransferase: rhdA (RE428_16790).
L-Homoserine => O-Succinyl-L-homoserine. Succinyl-CoA + L-Homoserine <=> CoA + O-Succinyl-L-homoserine (R01777, EC 2.3.1.46). Catalysed by homoserine O-acetyltransferase/O-succinyltransferase: RE428_06800.

Other genes on the map
cysT (RE428_12360): sulfate/thiosulfate transport system permease protein [K02046]
RE428_12350: sulfate ABC transporter substrate-binding protein [K02048]
